Organism: Arenimonas donghaensis DSM 18148 = HO3-R19. Proteins placed by automatic annotation (unreviewed entries).

Sub-pathway: heme O from protoheme
Step 1 of 1: heme o synthase (EC 2.5.1.141). Genes: cyoE (N788_12760, A0A087MHZ5)
  heme b + (2E,6E)-farnesyl diphosphate + H2O = Fe(II)-heme o + diphosphate [RHEA:28070]

Pathway: heme O biosynthesis (porphyrin-containing compound metabolism) in Arenimonas donghaensis DSM 18148 = HO3-R19.
